Pathway: N-Glycan biosynthesis - Oncorhynchus kisutch (coho salmon)
KEGG pathway oki00510
Organism: Oncorhynchus kisutch (coho salmon) (Eukaryotes > Animals > Fishes > other Teleostei)
Derived from the reference map by orthology, which does not show that the pathway is active here.
Class: Metabolism > Glycan biosynthesis and metabolism

N-glycans or asparagine-linked glycans are major constituents of glycoproteins in eukaryotes. N-glycans are covalently attached to asparagine with the consensus sequence of Asn-X-Ser/Thr by an N-glycosidic bond, GlcNAc b1- Asn. Biosynthesis of N-glycans begins on the cytoplasmic face of the ER membrane with the transferase reaction of UDP-GlcNAc and the lipid-like precursor P-Dol (dolichol phosphate) to generate GlcNAc a1- PP-Dol. After sequential addition of monosaccharides by ALG glycosyltransferases, the N-glycan precursor is attached by the OST (oligosaccharyltransferase) complex to the polypeptide chain that is being synthesized and translocated through the ER membrane. The protein-bound N-glycan precursor is subsequently trimmed, extended, and modified in the ER and Golgi by a complex series of reactions catalyzed by membrane-bound glycosidases and glycosyltransferases. N-glycans thus synthesized are classified into three types: high-mannose type, complex type, and hybrid type. Defects in N-glycan biosynthesis lead to a variety of human diseases known as congenital disorders of glycosylation.

N-glycan precursor biosynthesis (module M00055, complete in this genome)
(1) Dolichyl phosphate => N-Acetyl-D-glucosaminyldiphosphodolichol. UDP-N-acetyl-alpha-D-glucosamine + Dolichyl phosphate <=> UMP + N-Acetyl-D-glucosaminyldiphosphodolichol (R05969, EC 2.7.8.15). Catalysed by UDP-N-acetylglucosamine--dolichyl-phosphate N-acetylglucosaminephosphotransferase: dpagt1 (109872878).
(2) N-Acetyl-D-glucosaminyldiphosphodolichol => N,N'-Chitobiosyldiphosphodolichol. UDP-N-acetyl-D-glucosamine + N-Acetyl-D-glucosaminyldiphosphodolichol <=> UDP + N,N'-Chitobiosyldiphosphodolichol (R05970, EC 2.4.1.141). Catalysed by beta-1,4-N-acetylglucosaminyltransferase: alg13 (109872527), 109873634, zgc:92907 (109905174); beta-1,4-N-acetylglucosaminyltransferase: alg14 (109875789).
(3) N,N'-Chitobiosyldiphosphodolichol => (GlcNAc)2 (Man)1 (PP-Dol)1. GDP-D-mannose + N,N'-Chitobiosyldiphosphodolichol <=> GDP + G00003 (R05972, EC 2.4.1.142). Catalysed by beta-1,4-mannosyltransferase: 109878923, 116371478.
(4) (GlcNAc)2 (Man)1 (PP-Dol)1 => (GlcNAc)2 (Man)2 (PP-Dol)1. GDP-D-mannose + G00003 <=> GDP + G00004 (R05973, EC 2.4.1.132). Catalysed by alpha-1,3/alpha-1,6-mannosyltransferase: alg2 (109877815).
(5) (GlcNAc)2 (Man)2 (PP-Dol)1 => (GlcNAc)2 (Man)3 (PP-Dol)1. GDP-D-mannose + G00004 <=> GDP + G00005 (R06238, EC 2.4.1.257). Catalysed by alpha-1,3/alpha-1,6-mannosyltransferase: alg2.
(6) (GlcNAc)2 (Man)3 (PP-Dol)1 => (GlcNAc)2 (Man)4 (PP-Dol)1. G00005 + GDP-D-mannose <=> G10526 + GDP (R06127, EC 2.4.1.131). Catalysed by alpha-1,2-mannosyltransferase: 109868666, 109906652.
(7) (GlcNAc)2 (Man)4 (PP-Dol)1 => (GlcNAc)2 (Man)5 (PP-Dol)1. G10526 + GDP-D-mannose <=> G00006 + GDP (R06128, EC 2.4.1.131). Catalysed by alpha-1,2-mannosyltransferase: 109868666, 109906652.
(8) (GlcNAc)2 (Man)5 (PP-Dol)1 => (GlcNAc)2 (Man)6 (PP-Dol)1. Dolichyl phosphate D-mannose + G00006 <=> Dolichyl phosphate + G10595 (R06258, EC 2.4.1.258). Catalysed by alpha-1,3-mannosyltransferase: alg3 (109865349), 109885732.
(9) (GlcNAc)2 (Man)6 (PP-Dol)1 => (GlcNAc)2 (Man)7 (PP-Dol)1. Dolichyl phosphate D-mannose + G10595 <=> Dolichyl phosphate + G10596 (R06259, EC 2.4.1.259). Catalysed by alpha-1,2-mannosyltransferase: alg9 (109872814).
(10) (GlcNAc)2 (Man)7 (PP-Dol)1 => (GlcNAc)2 (Man)8 (PP-Dol)1. Dolichyl phosphate D-mannose + G10596 <=> Dolichyl phosphate + G10597 (R06260, EC 2.4.1.260). Catalysed by alpha-1,6-mannosyltransferase: alg12 (109864395).
(11) (GlcNAc)2 (Man)8 (PP-Dol)1 => (GlcNAc)2 (Man)9 (PP-Dol)1. Dolichyl phosphate D-mannose + G10597 <=> Dolichyl phosphate + G00007 (R06261, EC 2.4.1.261). Catalysed by alpha-1,2-mannosyltransferase: alg9.
(12) From the substrate of step 1: Dolichyl phosphate => Dolichyl beta-D-glucosyl phosphate. UDP-glucose + Dolichyl phosphate <=> UDP + Dolichyl beta-D-glucosyl phosphate (R01005, EC 2.4.1.117). Catalysed by dolichyl-phosphate beta-glucosyltransferase: alg5 (109883873).
(13) Dolichyl beta-D-glucosyl phosphate + (GlcNAc)2 (Man)9 (PP-Dol)1 => (Glc)1 (GlcNAc)2 (Man)9 (PP-Dol)1. Dolichyl D-glucosyl phosphate + G00007 <=> Dolichyl phosphate + G10598 (R06262, EC 2.4.1.267). Catalysed by alpha-1,3-glucosyltransferase: 109902854, 116353043.
(14) (Glc)1 (GlcNAc)2 (Man)9 (PP-Dol)1 => (Glc)2 (GlcNAc)2 (Man)9 (PP-Dol)1. Dolichyl D-glucosyl phosphate + G10598 <=> Dolichyl phosphate + G10599 (R06263, EC 2.4.1.265). Catalysed by alpha-1,3-glucosyltransferase: alg8 (109864439).
(15) (Glc)2 (GlcNAc)2 (Man)9 (PP-Dol)1 => (Glc)3 (GlcNAc)2 (Man)9 (PP-Dol)1. Dolichyl D-glucosyl phosphate + G10599 <=> Dolichyl phosphate + G00008 (R06264, EC 2.4.1.256). Catalysed by alpha-1,2-glucosyltransferase: 109864386, 109896820.

N-glycan biosynthesis, complex type (module M00075, complete in this genome)
(1) (GlcNAc)3 (Man)5 (Asn)1 => (GlcNAc)3 (Man)3 (Asn)1. G00013 + 2 H2O <=> G00014 + 2 alpha-D-Mannose (R05984, EC 3.2.1.114). Catalysed by alpha-mannosidase II: man2a1 (109868056), man2a2 (109889493), 109892411.
(2) (GlcNAc)3 (Man)3 (Asn)1 => (GlcNAc)4 (Man)3 (Asn)1. UDP-N-acetyl-D-glucosamine + G00014 <=> UDP + G00015 (R05985, EC 2.4.1.143). Catalysed by alpha-1,6-mannosyl-glycoprotein beta-1,2-N-acetylglucosaminyltransferase: 109866558, 109879217, 109900801, 109900946.
(3) (GlcNAc)4 (Man)3 (Asn)1 => (GlcNAc)5 (Man)3 (Asn)1. UDP-N-acetyl-D-glucosamine + G00015 <=> UDP + G00019 (R05986, EC 2.4.1.144). Catalysed by beta-1,4-mannosyl-glycoprotein beta-1,4-N-acetylglucosaminyltransferase: 109879001, 109885480, 109892212, 109893205.
(4) From the product of step 2: (GlcNAc)4 (Man)3 (Asn)1 => (GlcNAc)5 (Man)3 (Asn)1. UDP-N-acetyl-D-glucosamine + G00015 <=> UDP + G00020 (R05987, EC 2.4.1.145). Catalysed by alpha-1,3-mannosylglycoprotein beta-1,4-N-acetylglucosaminyltransferase A/B: 109864764, 109864824, mgat4a (109871155), 109905091, mgat4b (109905263), 109905965.
(5) (GlcNAc)5 (Man)3 (Asn)1 => (GlcNAc)6 (Man)3 (Asn)1. UDP-N-acetyl-D-glucosamine + G00020 <=> UDP + G00021 (R05991, EC 2.4.1.155). Catalysed by alpha-1,3(6)-mannosylglycoprotein beta-1,6-N-acetyl-glucosaminyltransferase: 109890693, 109906649; mannosyl alpha-1,6-glycoprotein beta-1,6-N-acetyl-glucosaminyltransferase, isozyme B: 109865918, 109888546, 109893537, 109897382.
(6) (GlcNAc)6 (Man)3 (Asn)1 => (GlcNAc)7 (Man)3 (Asn)1. UDP-N-acetyl-D-glucosamine + G00021 <=> UDP + G00022 (R05992, EC 2.4.1.201). Catalysed by alpha-1,3-mannosylglycoprotein beta-1,4-N-acetylglucosaminyltransferase C: mgat4c (109867489), 109867752, 109883513, 109888720, 109888913.
(7) From the product of step 2: (GlcNAc)4 (Man)3 (Asn)1 => Core fucose. GDP-L-fucose + G00015 <=> GDP + Core fucose (R05988, EC 2.4.1.68). Catalysed by glycoprotein 6-alpha-L-fucosyltransferase: 109882645, 109894294, 109900289, fut8a (109904275).
(8) Core fucose => (Gal)2 (GlcNAc)4 (LFuc)1 (Man)3 (Asn)1. 2 UDP-D-galactose + Core fucose <=> 2 UDP + G00017 (R05989, EC 2.4.1.38). Catalysed by beta-1,4-galactosyltransferase 1: 109864789, 109887934, 109894124, 109900444, 109901162, 109905223; beta-1,4-galactosyltransferase 2: 109872214, 109874554; beta-1,4-galactosyltransferase 3: b4galt3 (109869196), si:dkey-199f5.8 (109902111), 109909400.
(9) (Gal)2 (GlcNAc)4 (LFuc)1 (Man)3 (Asn)1 => DS 3. 2 CMP-N-acetylneuraminate + G00017 <=> 2 CMP + DS 3 (R05990, EC 2.4.3.1). Catalysed by beta-galactoside alpha-2,6-sialyltransferase (sialyltransferase 1): st6gal1 (109910051).

N-glycan precursor trimming (module M00073, complete in this genome)
(1) (Glc)3 (GlcNAc)2 (Man)9 (Asn)1 => (Glc)2 (GlcNAc)2 (Man)9 (Asn)1. H2O + G00009 <=> beta-D-Glucose + G00171 (R05979, EC 3.2.1.106). Catalysed by mannosyl-oligosaccharide glucosidase: 109894187, mogs (109901073).
(2) (Glc)2 (GlcNAc)2 (Man)9 (Asn)1 => (Glc)1 (GlcNAc)2 (Man)9 (Asn)1. H2O + G00171 <=> D-Glucose + G00010 (R05980, EC 3.2.1.207). Catalysed by mannosyl-oligosaccharide alpha-1,3-glucosidase: 109864969, 109874222.
(3) (Glc)1 (GlcNAc)2 (Man)9 (Asn)1 => (GlcNAc)2 (Man)9 (Asn)1. H2O + G00010 <=> D-Glucose + G00011 (R05981, EC 3.2.1.207). Catalysed by mannosyl-oligosaccharide alpha-1,3-glucosidase: 109864969, 109874222.
(4) (GlcNAc)2 (Man)9 (Asn)1 => (GlcNAc)2 (Man)8 (Asn)1. H2O + G00011 <=> D-Mannose + G10694 (R06722, EC 3.2.1.209). Catalysed by endoplasmic reticulum Man9GlcNAc2 1,2-alpha-mannosidase: man1b1a (109874094), man1b1b (109877695), 109895743.
(5) (GlcNAc)2 (Man)8 (Asn)1 => (GlcNAc)2 (Man)5 (Asn)1. G10694 + 3 H2O <=> G00012 + 3 D-Mannose (R12479, EC 3.2.1.113). Catalysed by mannosyl-oligosaccharide alpha-1,2-mannosidase: man1a1 (109866767), man1a2 (109869372), 109870951, 109900720, 109902135, 109904669, 109909789.

Further reactions
(Glc)3 (GlcNAc)2 (Man)9 (PP-Dol)1 + Protein asparagine => Dolichyl diphosphate + (Glc)3 (GlcNAc)2 (Man)9 (Asn)1. Protein asparagine + G00008 <=> Dolichyl diphosphate + G00009 (R05976, EC 2.4.99.18). Catalysed by dolichyl-diphosphooligosaccharide---protein glycosyltransferase: 109872780, 109892718, 109903741, 109907666, 116359271; dolichyl-diphosphooligosaccharide---protein glycosyltransferase subunit 1 (ribophorin I): 109890995, 109897208; dolichyl-diphosphooligosaccharide---protein glycosyltransferase subunit 2 (ribophorin II): rpn2 (109890917), 109898239; dolichyl-diphosphooligosaccharide---protein glycosyltransferase subunit DAD1/OST2: 109897500, 109901571; dolichyl-diphosphooligosaccharide---protein glycosyltransferase subunit DDOST/WBP1: ddost (109869275), 109908066; dolichyl-diphosphooligosaccharide---protein glycosyltransferase subunit MAGT1/TUSC3: 109880483, tusc3 (109880497), 109884937; oligosaccharyltransferase complex subunit OSTC: 109896837, ostc (109906634); transmembrane protein 258: tmem258 (109867326), 109883595; dolichyl-diphosphooligosaccharide--protein glycosyltransferase subunit KCP2: 109885938.
Dolichol => Dolichyl phosphate. CTP + Dolichol <=> CDP + Dolichyl phosphate (R01018, EC 2.7.1.108). Catalysed by dolichol kinase: dolk (109868129).
GDP-mannose + Dolichyl phosphate => Dolichyl phosphate D-mannose. GDP-mannose + Dolichyl phosphate <=> GDP + Dolichyl phosphate D-mannose (R01009, EC 2.4.1.83). Catalysed by dolichol-phosphate mannosyltransferase: 109869241, dpm1 (109908540); dolichol phosphate-mannose biosynthesis regulatory protein: dpm2 (109868671), 109874061; dolichol-phosphate mannosyltransferase subunit 3: dpm3 (109903802).
(GlcNAc)2 (Man)5 (Asn)1 => (GlcNAc)3 (Man)5 (Asn)1. UDP-N-acetyl-D-glucosamine + G00012 <=> UDP + G00013 (R05983, EC 2.4.1.101). Catalysed by alpha-1,3-mannosyl-glycoprotein beta-1,2-N-acetylglucosaminyltransferase: 109887254, 109902098, mgat1b (109907130), mgat1a (109909205).
Dolichyl diphosphate => Dolichyl phosphate. Dolichyl diphosphate + H2O <=> Dolichyl phosphate + Orthophosphate (R01004, EC 3.6.1.43). Catalysed by dolichyldiphosphatase: dolpp1 (109868472), 109874097.
Polyprenol => Dolichol. Dolichol + NADP+ <=> Polyprenol + NADPH + H+ (R12299, EC 1.3.1.94). Catalysed by 3-oxo-5-alpha-steroid 4-dehydrogenase 3 / polyprenol reductase: srd5a3 (109898028).
Polyprenol => ditrans,polycis-Polyprenal. Polyprenol + NAD+ <=> ditrans,polycis-Polyprenal + NADH + H+ (R13402, EC 1.1.1.441). Catalysed by polyprenol dehydrogenase [NAD(P)H]: 109890636, dhrsx (109906689).
ditrans,polycis-Polyprenal => Dolichal. Dolichal + NADP+ <=> ditrans,polycis-Polyprenal + NADPH + H+ (R13444, EC 1.3.1.94). Catalysed by 3-oxo-5-alpha-steroid 4-dehydrogenase 3 / polyprenol reductase: srd5a3.
Dolichal => Dolichol. Dolichol + NADP+ <=> Dolichal + NADPH + H+ (R13403, EC 1.1.1.441). Catalysed by polyprenol dehydrogenase [NAD(P)H]: 109890636, dhrsx.

Interactions and regulation (reference wiring, genes placed by orthology)
man1b1a/man1b1b/109895743 [MAN1B] is linked to man1a1 group (man1a1, man1a2, 109870951 [MAN1A_C], 109900720 [MAN1A_C], 109902135 [MAN1A_C], 109904669 [MAN1A_C], 109909789 [MAN1A_C]) (relation type not given).
man1a1 group is linked to mgat1b group (mgat1b, mgat1a, 109887254 [MGAT1], 109902098 [MGAT1]) (relation type not given).

Other genes on the map
st6gal2a (109870428): beta-galactoside alpha-2,6-sialyltransferase (sialyltransferase 2) [K00779; EC 2.4.3.1]
109871273: beta-galactoside alpha-2,6-sialyltransferase (sialyltransferase 2) [K00779; EC 2.4.3.1]
109878197: beta-galactoside alpha-2,6-sialyltransferase (sialyltransferase 2) [K00779; EC 2.4.3.1]
109890621: beta-galactoside alpha-2,6-sialyltransferase (sialyltransferase 2) [K00779; EC 2.4.3.1]

Compounds on the reference map, across all species
GDP-mannose; Dolichyl phosphate; Dolichol; Dolichyl diphosphate; Dolichyl beta-D-glucosyl phosphate; Protein asparagine; Dolichyl phosphate D-mannose; Polyprenol; ditrans,polycis-Polyprenal; Dolichal; N-Acetyl-D-glucosaminyldiphosphodolichol; N,N'-Chitobiosyldiphosphodolichol; (GlcNAc)2 (Man)1 (PP-Dol)1; (GlcNAc)2 (Man)2 (PP-Dol)1; (GlcNAc)2 (Man)3 (PP-Dol)1; (GlcNAc)2 (Man)5 (PP-Dol)1; (GlcNAc)2 (Man)9 (PP-Dol)1; (Glc)3 (GlcNAc)2 (Man)9 (PP-Dol)1; (Glc)3 (GlcNAc)2 (Man)9 (Asn)1; (Glc)1 (GlcNAc)2 (Man)9 (Asn)1; (GlcNAc)2 (Man)9 (Asn)1; (GlcNAc)2 (Man)5 (Asn)1; (GlcNAc)3 (Man)5 (Asn)1; (GlcNAc)3 (Man)3 (Asn)1; (GlcNAc)4 (Man)3 (Asn)1; Core fucose; (Gal)2 (GlcNAc)4 (LFuc)1 (Man)3 (Asn)1; DS 3; (GlcNAc)5 (Man)3 (Asn)1; (GlcNAc)5 (Man)3 (Asn)1; (GlcNAc)6 (Man)3 (Asn)1; (GlcNAc)7 (Man)3 (Asn)1; (Glc)2 (GlcNAc)2 (Man)9 (Asn)1; (GlcNAc)2 (Man)4 (PP-Dol)1; (GlcNAc)2 (Man)6 (PP-Dol)1; (GlcNAc)2 (Man)7 (PP-Dol)1; (GlcNAc)2 (Man)8 (PP-Dol)1; (Glc)1 (GlcNAc)2 (Man)9 (PP-Dol)1; (Glc)2 (GlcNAc)2 (Man)9 (PP-Dol)1; (GlcNAc)2 (Man)8 (Asn)1

Modules complete in this genome
N-glycan precursor biosynthesis (M00055)
N-glycosylation by oligosaccharyltransferase (M00072)
N-glycan precursor trimming (M00073)
N-glycan biosynthesis, complex type (M00075)

Related pathways
Fructose and mannose metabolism; Other glycan degradation; Various types of N-glycan biosynthesis; Mannose type O-glycan biosynthesis; Amino sugar and nucleotide sugar metabolism; Glycosaminoglycan biosynthesis - keratan sulfate; Glycosylphosphatidylinositol (GPI)-anchor biosynthesis; Terpenoid backbone biosynthesis
